Glycine biosynthesis in Sphingopyxis fribergensis

Class: Amino-acid biosynthesis. Proteins placed by automatic annotation (unreviewed entries).

Sub-pathway: glycine from L-serine
Step 1 of 1: glycine hydroxymethyltransferase (EC 2.1.2.1). Genes: glyA (SKP52_07055, A0A0A7PGH2)
  (6R)-5,10-methylene-5,6,7,8-tetrahydrofolate + glycine + H2O = (6S)-5,6,7,8-tetrahydrofolate + L-serine [RHEA:15481]
